Molybdopterin biosynthesis in Senna tora

Class: Cofactor biosynthesis. Proteins placed by automatic annotation (unreviewed entries).

Member: molybdopterin molybdotransferase (EC 2.10.1.1); molybdopterin adenylyltransferase (EC 2.7.7.75). Genes: G2W53_013898 (A0A834U2U6)
  adenylyl-molybdopterin + molybdate = Mo-molybdopterin + AMP + H(+) [RHEA:35047]
  molybdopterin + ATP + H(+) = adenylyl-molybdopterin + diphosphate [RHEA:31331]
Member: molybdopterin-synthase adenylyltransferase (EC 2.7.7.80); molybdopterin synthase sulfurtransferase (EC 2.8.1.11). Genes: MOCS3 (G2W53_013697, A0A834WST6)
  [molybdopterin-synthase sulfur-carrier protein]-C-terminal Gly-Gly + ATP + H(+) = [molybdopterin-synthase sulfur-carrier protein]-C-terminal Gly-Gly-AMP + diphosphate [RHEA:43616]
  [molybdopterin-synthase sulfur-carrier protein]-C-terminal Gly-Gly-AMP + S-sulfanyl-L-cysteinyl-[cysteine desulfurase] + AH2 = [molybdopterin-synthase sulfur-carrier protein]-C-terminal-Gly-aminoethanethioate + L-cysteinyl-[cysteine desulfurase] + A + AMP + 2 H(+) [RHEA:48612]
Member: cyclic pyranopterin monophosphate synthase (EC 4.6.1.17). Genes: G2W53_018712 (A0A834TSF3)
  (8S)-3',8-cyclo-7,8-dihydroguanosine 5'-triphosphate = cyclic pyranopterin phosphate + diphosphate [RHEA:49580]
Member: cyclic pyranopterin monophosphate synthase (EC 4.6.1.17); GTP 3',8-cyclase (EC 4.1.99.22). Genes: G2W53_022616 (A0A834TMV0)
  (8S)-3',8-cyclo-7,8-dihydroguanosine 5'-triphosphate = cyclic pyranopterin phosphate + diphosphate [RHEA:49580]
  GTP + AH2 + S-adenosyl-L-methionine = (8S)-3',8-cyclo-7,8-dihydroguanosine 5'-triphosphate + 5'-deoxyadenosine + L-methionine + A + H(+) [RHEA:49576]
Other members. Genes: G2W53_023092 (A0A834TMC1)
